NAD biosynthesis in Ureibacillus thermosphaericus A1

Genome GCF_002370195.2 (Bacilli); 7 of 9 orthologous groups present.

- NadB, Aspartate oxidase (COG0029; EC 1.4.3.16): UtA1_RS12985 (WP_096551461.1, 529 aa)
  L-aspartate + O2 = iminosuccinate + H2O2
- NadA, Quinolinate synthase (COG0379; EC 2.5.1.72): UtA1_RS12995 (WP_096551465.1, 367 aa)
  iminosuccinate + dihydroxyacetone phosphate = quinolinate + phosphate + 2 H2O + H(+)
- NadC, Nicotinate-nucleotide pyrophosphorylase (COG0157; EC 2.4.2.19): UtA1_RS12990 (WP_096551463.1, 281 aa)
  nicotinate beta-D-ribonucleotide + CO2 + diphosphate = quinolinate + 5-phospho-alpha-D-ribose 1-diphosphate + 2 H(+)
- PncB, Nicotinate phosphoribosyltransferase (COG1488; EC 6.3.4.21): UtA1_RS01000 (WP_096549761.1, 486 aa)
  5-phospho-alpha-D-ribose 1-diphosphate + nicotinate + ATP + H2O = nicotinate beta-D-ribonucleotide + ADP + phosphate + diphosphate
- NadD, Nicotinate mononucleotide adenylyltransferase (COG1057; EC 2.7.7.18): UtA1_RS11990 (WP_096551265.1, 190 aa)
  nicotinate beta-D-ribonucleotide + ATP + H(+) = deamido-NAD(+) + diphosphate
- NadE, NAD+ synthase (COG0171; EC 6.3.1.5): UtA1_RS00995 (WP_126434379.1, 277 aa)
  deamido-NAD(+) + NH4(+) + ATP = AMP + diphosphate + NAD(+) + H(+)
- PncC, Nicotinamide mononucleotide deamidase (COG1546; EC 3.5.1.42): UtA1_RS08555 (WP_096550706.1, 417 aa)
  beta-nicotinamide D-ribonucleotide + H2O = nicotinate beta-D-ribonucleotide + NH4(+)
Not found in this genome: NadR (COG1056), NadR3 (COG3172)
